Organism: Sinorhizobium meliloti 1021, genome GCF_000006965.1 (Alphaproteobacteria); 33 of 33 orthologous groups of one pathway present.

- RplA, Ribosomal protein L1 (COG0081): SM_RS06865 (WP_003536190.1, 232 aa)
- RplB, Ribosomal protein L2 (COG0090): SM_RS06935 (WP_003536619.1, 278 aa)
- RplC, Ribosomal protein L3 (COG0087): SM_RS06920 (WP_010969195.1, 228 aa)
- RplD, Ribosomal protein L4 (COG0088): SM_RS06925 (WP_003536623.1, 206 aa)
- RplE, Ribosomal protein L5 (COG0094): SM_RS06980 (WP_010969196.1, 185 aa)
- RplF, Ribosomal protein L6P/L9E (COG0097): SM_RS06995 (WP_003536514.1, 177 aa)
- RplI, Ribosomal protein L9 (COG0359): SM_RS05780 (WP_003531697.1, 191 aa)
- RplJ, Ribosomal protein L10 (COG0244): SM_RS06870 (WP_003536192.1, 172 aa)
- RplK, Ribosomal protein L11 (COG0080): SM_RS06860 (WP_003536188.1, 142 aa)
- RplL, Ribosomal protein L7/L12 (COG0222): SM_RS06875 (WP_003536194.1, 126 aa)
- RplM, Ribosomal protein L13 (COG0102): SM_RS06325 (WP_003529229.1, 154 aa)
- RplN, Ribosomal protein L14 (COG0093): SM_RS06970 (WP_003536525.1, 122 aa)
- RplO, Ribosomal protein L15 (COG0200): SM_RS07015 (WP_010969197.1, 156 aa)
- RplP, Ribosomal protein L16/L10AE (COG0197): SM_RS06955 (WP_003536531.1, 137 aa)
- RplQ, Ribosomal protein L17 (COG0203): SM_RS07045 (WP_003536492.1, 141 aa)
- RplR, Ribosomal protein L18 (COG0256): SM_RS07000 (WP_003536512.1, 120 aa)
- RplS, Ribosomal protein L19 (COG0335): SM_RS16645 (WP_003529750.1, 177 aa)
- RplT, Ribosomal protein L20 (COG0292): SM_RS01475 (WP_004435481.1, 134 aa)
- RplU, Ribosomal protein L21 (COG0261): SM_RS16185 (WP_003531204.1, 123 aa)
- RplV, Ribosomal protein L22 (COG0091): SM_RS06945 (WP_003536535.1, 129 aa)
- RplW, Ribosomal protein L23 (COG0089): SM_RS06930 (WP_003536621.1, 97 aa)
- RplX, Ribosomal protein L24 (COG0198): SM_RS06975 (WP_003536524.1, 103 aa)
- RplY, Ribosomal protein L25 (general stress protein Ctc) (COG1825): SM_RS12065 (WP_003532863.1, 204 aa)
- RpmA, Ribosomal protein L27 (COG0211): SM_RS16190 (WP_003531206.1, 89 aa)
- RpmB, Ribosomal protein L28 (COG0227): SM_RS13675 (WP_003527451.1, 96 aa)
- RpmC, Ribosomal protein L29 (COG0255): SM_RS06960 (WP_003536529.1, 66 aa)
- RpmD, Ribosomal protein L30/L7E (COG1841): SM_RS07010 (WP_003536508.1, 67 aa)
- RpmE, Ribosomal protein L31 (COG0254): SM_RS14205 (WP_010970183.1, 73 aa)
- RpmF, Ribosomal protein L32 (COG0333): SM_RS16735 (WP_003535764.1, 61 aa)
- RpmG, Ribosomal protein L33 (COG0267): SM_RS06600 (WP_003537640.1, 55 aa)
- RpmH, Ribosomal protein L34 (COG0230): SM_RS02270 (WP_003531576.1, 44 aa)
- RpmI, Ribosomal protein L35 (COG0291): SM_RS01470 (WP_004435490.1, 67 aa)
- RpmJ, Ribosomal protein L36 (COG0257): SM_RS14270 (WP_010970191.1, 41 aa)

Pathway or system: Ribosome 50S subunit.
